Organism: Solibacillus silvestris StLB046. Proteins placed by automatic annotation (unreviewed entries).

Sub-pathway: L-homoserine from L-aspartate
Step 1 of 3: aspartate kinase (EC 2.7.2.4). Genes: SSIL_2585 (F2F543), SSIL_1258 (F2FA15)
  L-aspartate + ATP = 4-phospho-L-aspartate + ADP [RHEA:23776]
Step 2 of 3: aspartate-semialdehyde dehydrogenase (EC 1.2.1.11). Genes: asd (SSIL_2938, F2F2R3)
  L-aspartate 4-semialdehyde + phosphate + NADP(+) = 4-phospho-L-aspartate + NADPH + H(+) [RHEA:24284]
Step 3 of 3: homoserine dehydrogenase (EC 1.1.1.3). Genes: SSIL_3589 (F2F9L4)
  L-homoserine + NADP(+) = L-aspartate 4-semialdehyde + NADPH + H(+) [RHEA:15761]

Sub-pathway: L-methionine from L-homocysteine (MetH route)
Step 1 of 1: methionine synthase (EC 2.1.1.13). Genes: SSIL_0447 (F2F7E5)
  (6S)-5-methyl-5,6,7,8-tetrahydrofolate + L-homocysteine = (6S)-5,6,7,8-tetrahydrofolate + L-methionine [RHEA:11172]

Sub-pathway: O-acetyl-L-homoserine from L-homoserine
Step 1 of 1: homoserine O-acetyltransferase (EC 2.3.1.31). Genes: metAA (SSIL_2180, F2F5S0)
  L-homoserine + acetyl-CoA = O-acetyl-L-homoserine + CoA [RHEA:13701]

Pathway: L-methionine biosynthesis via de novo pathway (amino-acid biosynthesis) in Solibacillus silvestris StLB046.
